UDP-alpha-D-glucuronate biosynthesis in Myroides albus

Class: Nucleotide-sugar biosynthesis. Proteins placed by automatic annotation (unreviewed entries).

Sub-pathway: UDP-alpha-D-glucuronate from UDP-alpha-D-glucose
Step 1 of 1: UDP-glucose 6-dehydrogenase (EC 1.1.1.22). Genes: GJV76_13160 (A0A6I3LP20)
  UDP-alpha-D-glucose + 2 NAD(+) + H2O = UDP-alpha-D-glucuronate + 2 NADH + 3 H(+) [RHEA:23596]
